L-arginine biosynthesis in Corynebacterium aurimucosum ATCC 700975

Class: Amino-acid biosynthesis. Proteins placed by automatic annotation (unreviewed entries).

Sub-pathway: N(2)-acetyl-L-ornithine from L-glutamate
Step 1 of 4: amino-acid N-acetyltransferase (EC 2.3.1.1); glutamate N-acetyltransferase (EC 2.3.1.35). Genes: argJ (cauri_1351, C3PGJ0)
  L-glutamate + acetyl-CoA = N-acetyl-L-glutamate + CoA + H(+) [RHEA:24292]
  N(2)-acetyl-L-ornithine + L-glutamate = N-acetyl-L-glutamate + L-ornithine [RHEA:15349]
Step 2 of 4: acetylglutamate kinase (EC 2.7.2.8). Genes: argB (cauri_1350, C3PGI9)
  N-acetyl-L-glutamate + ATP = N-acetyl-L-glutamyl 5-phosphate + ADP [RHEA:14629]
Step 4 of 4: acetylornithine transaminase (EC 2.6.1.11). Genes: argD (cauri_1349, C3PGI8)
  N(2)-acetyl-L-ornithine + 2-oxoglutarate = N-acetyl-L-glutamate 5-semialdehyde + L-glutamate [RHEA:18049]

Sub-pathway: carbamoyl phosphate from bicarbonate
Step 1 of 1: carbamoyl-phosphate synthase (glutamine-hydrolyzing) (EC 6.3.5.5). Genes: carA (cauri_1178, C3PG17)
  hydrogencarbonate + L-glutamine + 2 ATP + H2O = carbamoyl phosphate + L-glutamate + 2 ADP + phosphate + 2 H(+) [RHEA:18633]
  L-glutamine + H2O = L-glutamate + NH4(+) [RHEA:15889]
Step 1 of 1: carbamoyl-phosphate synthase (glutamine-hydrolyzing) (EC 6.3.5.5); carbamoyl-phosphate synthase (ammonia) (EC 6.3.4.16). Genes: carB (cauri_1179, C3PG18)
  hydrogencarbonate + L-glutamine + 2 ATP + H2O = carbamoyl phosphate + L-glutamate + 2 ADP + phosphate + 2 H(+) [RHEA:18633]
  hydrogencarbonate + NH4(+) + 2 ATP = carbamoyl phosphate + 2 ADP + phosphate + 2 H(+) [RHEA:18029]

Sub-pathway: L-arginine from L-ornithine and carbamoyl phosphate
Step 2 of 3: argininosuccinate synthase (EC 6.3.4.5). Genes: argG (cauri_1346, C3PGI5)
  L-citrulline + L-aspartate + ATP = 2-(N(omega)-L-arginino)succinate + AMP + diphosphate + H(+) [RHEA:10932]
Step 3 of 3: argininosuccinate lyase (EC 4.3.2.1). Genes: argH (cauri_1345, C3PGI4)
  2-(N(omega)-L-arginino)succinate = fumarate + L-arginine [RHEA:24020]
